A KEGG organism pathway
Organism: Luteimonas fraxinea (Prokaryotes > Bacteria > other Gammaproteobacteria > Luteimonas)
Genes are placed on KEGG's reference pathway by orthology. The organism may not use every step.

Reaction sequence 1:
Step 1: Pyruvate + Thiamin diphosphate => 2-(alpha-Hydroxyethyl)thiamine diphosphate. Pyruvate + Thiamin diphosphate <=> 2-(alpha-Hydroxyethyl)thiamine diphosphate + CO2 (R00014, EC 1.2.4.1). Catalysed by pyruvate dehydrogenase E1 component: aceE (LU699_06970).
Step 2: 2-(alpha-Hydroxyethyl)thiamine diphosphate + Enzyme N6-(lipoyl)lysine <=> [Dihydrolipoyllysine-residue acetyltransferase] S-acetyldihydrolipoyllysine + Thiamin diphosphate (R03270, EC 1.2.4.1). Catalysed by pyruvate dehydrogenase E1 component: aceE.
Step 3: [Dihydrolipoyllysine-residue acetyltransferase] S-acetyldihydrolipoyllysine <=> Acetyl-CoA + Enzyme N6-(dihydrolipoyl)lysine. Acetyl-CoA + Enzyme N6-(dihydrolipoyl)lysine <=> CoA + [Dihydrolipoyllysine-residue acetyltransferase] S-acetyldihydrolipoyllysine (R02569, EC 2.3.1.12). Catalysed by pyruvate dehydrogenase E2 component (dihydrolipoyllysine-residue acetyltransferase): aceF (LU699_11205).
Alternative to steps 1-3: Pyruvate => Acetyl-CoA. Pyruvate + CoA + NAD+ <=> Acetyl-CoA + CO2 + NADH + H+ (R00209, EC 1.2.1.104). Catalysed by pyruvate dehydrogenase E1 component: aceE; dihydrolipoyl dehydrogenase: lpdA (LU699_00980), lpdA (LU699_11215), lpdA (LU699_17770); pyruvate dehydrogenase E2 component (dihydrolipoyllysine-residue acetyltransferase): aceF.
Step 4: Enzyme N6-(dihydrolipoyl)lysine <=> Enzyme N6-(lipoyl)lysine. Enzyme N6-(dihydrolipoyl)lysine + NAD+ <=> Enzyme N6-(lipoyl)lysine + NADH + H+ (R07618, EC 1.8.1.4). Catalysed by dihydrolipoyl dehydrogenase: lpdA.

Reaction sequence 2:
Step 1: Acetyl-CoA <=> Acetyl phosphate. Acetyl-CoA + Orthophosphate <=> CoA + Acetyl phosphate (R00230, EC 2.3.1.8). Catalysed by phosphate acetyltransferase: LU699_06790.
Step 2: Acetyl phosphate <=> Acetate. ATP + Acetate <=> ADP + Acetyl phosphate (R00315, EC 2.7.2.1). Catalysed by acetate kinase: LU699_06780.

Reaction sequence 3:
Step 1: Phosphoenolpyruvate + CO2 => Oxaloacetate. Orthophosphate + Oxaloacetate <=> H2O + Phosphoenolpyruvate + CO2 (R00345, EC 4.1.1.31). Catalysed by phosphoenolpyruvate carboxylase: ppc (LU699_07170).
Step 2: Oxaloacetate <=> (S)-Malate. (S)-Malate + NAD+ <=> Oxaloacetate + NADH + H+ (R00342, EC 1.1.1.37). Catalysed by malate dehydrogenase: LU699_03590.

Further reactions:
(S)-Malate <=> Pyruvate + CO2. (S)-Malate + NADP+ <=> Pyruvate + CO2 + NADPH + H+ (R00216, EC 1.1.1.40). Catalysed by malate dehydrogenase (oxaloacetate-decarboxylating)(NADP+): LU699_07005.
Pyruvate <=> Phosphoenolpyruvate. ATP + Pyruvate + H2O <=> AMP + Phosphoenolpyruvate + Orthophosphate (R00199, EC 2.7.9.2). Catalysed by pyruvate, water dikinase: ppsA (LU699_17715).
Phosphoenolpyruvate => Pyruvate. ATP + Pyruvate <=> ADP + Phosphoenolpyruvate (R00200, EC 2.7.1.40). Catalysed by pyruvate kinase: pyk (LU699_12875).
Acetate <=> Acetyl adenylate. ATP + Acetate <=> Diphosphate + Acetyl adenylate (R00316, EC 6.2.1.1). Catalysed by acetyl-CoA synthetase: acs (LU699_10750).
Acetyl adenylate <=> Acetyl-CoA. Acetyl adenylate + CoA <=> AMP + Acetyl-CoA (R00236, EC 6.2.1.1). Catalysed by acetyl-CoA synthetase: acs.
Acetyl-CoA => Acetoacetyl-CoA. 2 Acetyl-CoA <=> CoA + Acetoacetyl-CoA (R00238, EC 2.3.1.9). Catalysed by acetyl-CoA C-acetyltransferase: LU699_07800, LU699_16510.
Acetyl-CoA => (S)-Malate. (S)-Malate + CoA <=> Acetyl-CoA + H2O + Glyoxylate (R00472, EC 2.3.3.9). Catalysed by malate synthase: aceB (LU699_08335).
Acetyl-CoA => Malonyl-CoA. ATP + Acetyl-CoA + HCO3- <=> ADP + Orthophosphate + Malonyl-CoA (R00742, EC 6.4.1.2). Catalysed by acetyl-CoA carboxylase, biotin carboxylase subunit: accC (LU699_05130); acetyl-CoA carboxylase carboxyl transferase subunit alpha: LU699_02045; acetyl-CoA carboxylase carboxyl transferase subunit beta: accD (LU699_14505); acetyl-CoA carboxylase biotin carboxyl carrier protein: accB (LU699_05125).
Acetyl-CoA => alpha-Isopropylmalate. alpha-Isopropylmalate + CoA <=> Acetyl-CoA + 3-Methyl-2-oxobutanoic acid + H2O (R01213, EC 2.3.3.13). Catalysed by 2-isopropylmalate synthase: LU699_10595.
Phosphoenolpyruvate => Pyruvate. Nucleoside triphosphate + Pyruvate <=> NDP + Phosphoenolpyruvate (R02320, EC 2.7.1.40). Catalysed by pyruvate kinase: pyk.
(S)-Malate <=> Fumarate. (S)-Malate <=> Fumarate + H2O (R01082, EC 4.2.1.2). Catalysed by fumarate hydratase, class I: LU699_16180; fumarate hydratase, class II: LU699_00940.
Ethanol <=> Acetaldehyde. Ethanol + NADP+ <=> Acetaldehyde + NADPH + H+ (R00746, EC 1.1.1.2). Catalysed by alcohol dehydrogenase (NADP+): LU699_11145.
Acetaldehyde <=> Acetate. Acetaldehyde + NAD+ + H2O <=> Acetate + NADH + H+ (R00710, EC 1.2.1.3). Catalysed by aldehyde dehydrogenase (NAD+): LU699_07600.
Ethanol <=> Acetaldehyde. Ethanol + NAD+ <=> Acetaldehyde + NADH + H+ (R00754, EC 1.1.1.1). Catalysed by S-(hydroxymethyl)glutathione dehydrogenase / alcohol dehydrogenase: LU699_07135.
(R)-S-Lactoylglutathione => (R)-Lactate. (R)-S-Lactoylglutathione + H2O <=> Glutathione + (R)-Lactate (R01736, EC 3.1.2.6). Catalysed by hydroxyacylglutathione hydrolase: gloB (LU699_15330).
(R)-S-Lactoylglutathione <=> Methylglyoxal. (R)-S-Lactoylglutathione <=> Glutathione + Methylglyoxal (R02530, EC 4.4.1.5). Catalysed by lactoylglutathione lyase: gloA (LU699_12410).

Other genes on the map:
LU699_14465: D-glycerate dehydrogenase [K00090; EC 1.1.1.79, 1.1.1.81, 1.1.1.215]

The pathway described above: Pyruvate metabolism - Luteimonas fraxinea
KEGG pathway lfx00620
Class: Metabolism > Carbohydrate metabolism

Modules complete in this genome:
Phosphate acetyltransferase-acetate kinase pathway, acetyl-CoA => acetate (M00579)
CAM (Crassulacean acid metabolism), dark (M00168)
Pyruvate oxidation, pyruvate => acetyl-CoA (M00307)
